# Pseudoroseicyclus sp. CXY001

Carbohydrate-active enzymes of this genome, by CAZy family (locus or protein name [GenBank protein]).
Taxonomy ID: 3242492
Lineage: cellular organisms; Bacteria; Pseudomonadati; Pseudomonadota; Alphaproteobacteria; Rhodobacterales; Paracoccaceae; Pseudoroseicyclus; unclassified Pseudoroseicyclus
Glycoside Hydrolases (GH) in 29 proteins; GlycosylTransferases (GT) in 41 proteins; Carbohydrate Esterases (CE) in 3 proteins; Carbohydrate-Binding Modules (CBM) in 7 proteins

GH1 (1): ACAZ03_08985 [XFD73521.1]
GH2 (1): ACAZ03_03765 [XFD75755.1]
GH3 (1): ACAZ03_07665 [XFD76500.1]
GH8 (1): ACAZ03_15800 [XFD74830.1]
GH13 (5): ACAZ03_06530 (TreY) (fragment) [XFD76279.1]; ACAZ03_08960 [XFD73516.1]; ACAZ03_06510 (TreS) [XFD76275.1]; ACAZ03_03840 [XFD75769.1]; ACAZ03_06505 [XFD76274.1]
GH19 (1): ACAZ03_09700 [XFD73659.1]
GH20 (1): ACAZ03_03450 [XFD75695.1]
GH23 (4): ACAZ03_13180 [XFD74329.1]; ACAZ03_14970 [XFD74674.1]; ACAZ03_08005 [XFD76694.1]; ACAZ03_06840 [XFD76340.1]
GH43+CBM91 (1): ACAZ03_14580 [XFD74599.1]
GH63 (1): ACAZ03_14420 [XFD74570.1]
GH102 (1): ACAZ03_00365 [XFD75106.1]
GH103 (3): ACAZ03_02665 (fragment) [XFD75544.1]; ACAZ03_12040 [XFD76712.1]; ACAZ03_02360 [XFD75487.1]
GH104 (1): ACAZ03_02700 [XFD75550.1]
GH108 (1): ACAZ03_05510 [XFD76089.1]
GHnc (2): ACAZ03_15560 [XFD74788.1]; ACAZ03_16435 [XFD74952.1]
GT1 (1): ACAZ03_03025 [XFD75612.1]
GT2 (10): ACAZ03_15790 (BcsA) [XFD74828.1]; ACAZ03_16540 (fragment) [XFD74972.1]; ACAZ03_00020 [XFD75042.1]; ACAZ03_16370 [XFD74941.1]; ACAZ03_16340 [XFD74935.1]; ACAZ03_16500 [XFD74965.1]; ACAZ03_15215 [XFD74723.1]; ACAZ03_03620 [XFD75728.1]; ACAZ03_12955 [XFD74284.1]; ACAZ03_16355 [XFD74938.1]
GT2+GT2 (1): ACAZ03_16805 [XFD75015.1]
GT2+GT4 (1): ACAZ03_16790 [XFD75012.1]
GT2+GTnc (1): ACAZ03_08310 [XFD76623.1]
GT4 (6): ACAZ03_16495 [XFD74964.1]; ACAZ03_16335 (fragment) [XFD74934.1]; ACAZ03_02765 [XFD75563.1]; ACAZ03_16490 [XFD74963.1]; ACAZ03_15205 [XFD74721.1]; ACAZ03_15340 [XFD74746.1]
GT5 (1): ACAZ03_06945 (GlgA) [XFD76360.1]
GT14 (2): ACAZ03_14915 [XFD74663.1]; ACAZ03_15195 [XFD74719.1]
GT19 (1): ACAZ03_07060 (LpxB) [XFD76383.1]
GT20 (1): ACAZ03_06055 [XFD76192.1]
GT26 (1): ACAZ03_16320 [XFD74931.1]
GT28 (1): ACAZ03_11520 [XFD76709.1]
GT30 (2): ACAZ03_11915 [XFD74086.1]; ACAZ03_00565 [XFD75145.1]
GT51 (4): ACAZ03_01405 [XFD75306.1]; ACAZ03_16640 (PbpC) [XFD74986.1]; ACAZ03_01495 (MtgA) [XFD75322.1]; ACAZ03_06135 [XFD76204.1]
GT81 (1): ACAZ03_00080 [XFD75053.1]
GT107+GT107 (1): ACAZ03_13400 [XFD74370.1]
GT119 (2): ACAZ03_03880 (RodA) [XFD75776.1]; ACAZ03_11525 [XFD74010.1]
GTnc (2): ACAZ03_03430 [XFD75691.1]; ACAZ03_03425 [XFD75690.1]
CE4 (1): ACAZ03_14870 (PuuE) [XFD74655.1]
CE9 (1): ACAZ03_03500 [XFD75705.1]
CE11 (1): ACAZ03_11470 (LpxC) [XFD74000.1]
CBM48+GH13 (4): ACAZ03_06515 (GlgB) [XFD76276.1]; ACAZ03_06940 (GlgX) [XFD76359.1]; ACAZ03_06525 (TreZ) (fragment) [XFD76278.1]; ACAZ03_06520 (GlgX) [XFD76277.1]
CBM50 (1): ACAZ03_10730 [XFD73856.1]
CBM50+CBM50 (1): ACAZ03_11200 [XFD73948.1]